Organism: Rhizobium sophoriradicis. Proteins placed by automatic annotation (unreviewed entries).

Sub-pathway: dimethylallyl diphosphate from (2E)-4-hydroxy-3-methylbutenyl diphosphate
Step 1 of 1: 4-hydroxy-3-methylbut-2-enyl diphosphate reductase (EC 1.17.7.4). Genes: ispH (CPT34_08895, A0A2A5KWG6)
  isopentenyl diphosphate + 2 oxidized [2Fe-2S]-[ferredoxin] + H2O = (2E)-4-hydroxy-3-methylbut-2-enyl diphosphate + 2 reduced [2Fe-2S]-[ferredoxin] + 2 H(+) [RHEA:24488]
  dimethylallyl diphosphate + 2 oxidized [2Fe-2S]-[ferredoxin] + H2O = (2E)-4-hydroxy-3-methylbut-2-enyl diphosphate + 2 reduced [2Fe-2S]-[ferredoxin] + 2 H(+) [RHEA:24825]

Pathway: dimethylallyl diphosphate biosynthesis (isoprenoid biosynthesis) in Rhizobium sophoriradicis.
